Gluconeogenesis in Sphingomonas changnyeongensis

Class: Carbohydrate biosynthesis. Proteins placed by automatic annotation (unreviewed entries).

Member: glucose-6-phosphate isomerase (EC 5.3.1.9). Genes: pgi (GVO57_09825, A0A7Z2NX45)
  alpha-D-glucose 6-phosphate = beta-D-fructose 6-phosphate [RHEA:11816]
Member: triose-phosphate isomerase (EC 5.3.1.1). Genes: tpiA (GVO57_11310, A0A7Z2NWU5)
  D-glyceraldehyde 3-phosphate = dihydroxyacetone phosphate [RHEA:18585]
Member: phosphoenolpyruvate carboxykinase (ATP) (EC 4.1.1.49). Genes: pckA (GVO57_08330, A0A7Z2S906)
  oxaloacetate + ATP = phosphoenolpyruvate + ADP + CO2 [RHEA:18617]
